One subsystem of Clostridium_fungisolvens_TW1 (FreilichLab/Supplementary_methanogenesis), a genome-scale metabolic model of Clostridium fungisolvens: 10 reactions and 18 genes.
The model file names no subsystems; reactions are grouped by the subsystem or pathway that their identifiers have in BiGG, VMH, KEGG or MetaCyc, so a group may be only a fragment of its pathway.

- L-Malate + NADP -> CO2 + NADPH + Pyruvate in the cytosol_0. (S)-Malate:NADP+ oxidoreductase(oxaloacetate-decarboxylating) (EC 1.1.1.40), encoded by fig_6666666_901739_peg_513 or fig_6666666_901739_peg_3296.
- D-Lactate + 2 Cytochrome c3+ <-> 2 Cytochrome c2+ + 2 H+ + Pyruvate in the cytosol_0. Lactate ferricytochrome c 2 oxidoreductase (EC 1.1.2.4), encoded by fig_6666666_901739_peg_2242 or fig_6666666_901739_peg_1918.
- NAD + D-Lactate <-> NADH + H+ + Pyruvate in the cytosol_0. Lactate NAD plus oxidoreductase (EC 1.1.1.28), encoded by fig_6666666_901739_peg_2242 or fig_6666666_901739_peg_1918.
- Phosphate + H+ + ATP + Pyruvate <-> AMP + Phosphoenolpyruvate + PPi in the cytosol_0. ATP pyruvate phosphate phosphotransferase (EC 2.7.9.1), encoded by fig_6666666_901739_peg_3149.
- ATP + H2O + Pyruvate -> AMP + Phosphoenolpyruvate + Phosphate + H+ in the cytosol_0. ATP:pyruvate,water phosphotransferase (EC 2.7.9.2), encoded by fig_6666666_901739_peg_136 or fig_6666666_901739_peg_3336.
- 2 Cytochrome c3+ + L-Lactate <-> 2 Cytochrome c2+ + 2 H+ + Pyruvate in the cytosol_0. (S)-Lactate:ferricytochrome-c 2-oxidoreductase (EC 1.1.2.3), encoded by fig_6666666_901739_peg_1254 or fig_6666666_901739_peg_4704.
- Acetyl-CoA + Formate <-> CoA + Pyruvate in the cytosol_0. Acetyl-CoA:formate C-acetyltransferase (EC 2.3.1.54), encoded by fig_6666666_901739_peg_701 or fig_6666666_901739_peg_700 or fig_6666666_901739_peg_1248 or fig_6666666_901739_peg_1249 or fig_6666666_901739_peg_1674 or fig_6666666_901739_peg_1675.
- L-Lactate <-> Acetaldehyde + Formate in the cytosol_0. S lactate acetaldehyde lyase formate forming (EC 4.1.2.36), encoded by fig_6666666_901739_peg_3187.
- (R)-S-Lactoylglutathione <-> 2-Oxopropanal + GSH in the cytosol_0. S Lactoylglutathione methylglyoxal lyase isomerizing (EC 4.4.1.5), encoded by fig_6666666_901739_peg_4464.
- Oxaloacetate + H+ -> CO2 + Pyruvate in the cytosol_0. oxaloacetate carboxy lyase pyruvate forming (EC 1.1.1.38, 1.1.1.40, 4.1.1.112), encoded by fig_6666666_901739_peg_3070.

Genes: fig_6666666_901739_peg_513, fig_6666666_901739_peg_3296, fig_6666666_901739_peg_3187, fig_6666666_901739_peg_2242, fig_6666666_901739_peg_1918, fig_6666666_901739_peg_4464, fig_6666666_901739_peg_3149, fig_6666666_901739_peg_3070, fig_6666666_901739_peg_136, fig_6666666_901739_peg_3336, fig_6666666_901739_peg_1254, fig_6666666_901739_peg_4704, fig_6666666_901739_peg_701, fig_6666666_901739_peg_700, fig_6666666_901739_peg_1248, fig_6666666_901739_peg_1249, fig_6666666_901739_peg_1674, fig_6666666_901739_peg_1675

Subsystem: Pyruvate metabolism